A KEGG organism pathway
Organism: Eupeodes corollae (Eukaryotes > Animals > Insects > Diptera)
The steps and any description are KEGG's general ones. This genome's genes are matched to them by orthology.

Reaction sequence 1
1. L-Glutamate => 4-Aminobutanoate. L-Glutamate <=> 4-Aminobutanoate + CO2 (R00261, EC 4.1.1.15). Catalysed by glutamate decarboxylase: Gad1 (129947835).
2. 4-Aminobutanoate <=> Succinate semialdehyde. 4-Aminobutanoate + 2-Oxoglutarate <=> Succinate semialdehyde + L-Glutamate (R01648, EC 2.6.1.19). Catalysed by 4-aminobutyrate aminotransferase / (S)-3-amino-2-methylpropionate transaminase: Gabat (129947406).
3. Succinate semialdehyde => Succinate. Succinate semialdehyde + NAD+ + H2O <=> Succinate + NADH + H+ (R00713, EC 1.2.1.24). Catalysed by succinate-semialdehyde dehydrogenase: Ssadh (129942692).

Further reactions
- L-Glutamate <=> Ammonia + 2-Oxoglutarate. L-Glutamate + NAD+ + H2O <=> 2-Oxoglutarate + Ammonia + NADH + H+ (R00243, EC 1.4.1.3). Catalysed by glutamate dehydrogenase (NAD(P)+): bb8 (129943277), Gdh (129954069).
- L-Glutamine + 2-Oxoglutarate => L-Glutamate. 2 L-Glutamate + NAD+ <=> L-Glutamine + 2-Oxoglutarate + NADH + H+ (R00093, EC 1.4.1.14). Catalysed by glutamate synthase (NADH): 129946950.
- L-Glutamate <=> Ammonia + 2-Oxoglutarate. L-Glutamate + NADP+ + H2O <=> 2-Oxoglutarate + Ammonia + NADPH + H+ (R00248, EC 1.4.1.3). Catalysed by glutamate dehydrogenase (NAD(P)+): bb8, Gdh.
- L-Glutamate => L-Glutamine. ATP + L-Glutamate + Ammonia <=> ADP + Orthophosphate + L-Glutamine (R00253, EC 6.3.1.2). Catalysed by glutamine synthetase: Gs2 (129945626), Gs1 (129949749).
- L-Glutamine => Ammonia + L-Glutamate. L-Glutamine + H2O <=> L-Glutamate + Ammonia (R00256, EC 3.5.1.2, 6.3.5.5). Catalysed by glutaminase: GLS (129949327); carbamoyl-phosphate synthase / aspartate carbamoyltransferase / dihydroorotase: rudimentary (129948181).
- L-Glutamine => Carbamoyl phosphate. 2 ATP + L-Glutamine + HCO3- + H2O <=> 2 ADP + Orthophosphate + L-Glutamate + Carbamoyl phosphate (R00575, EC 6.3.5.5). Catalysed by carbamoyl-phosphate synthase / aspartate carbamoyltransferase / dihydroorotase: rudimentary.
- 2-Oxoglutaramate => 2-Oxoglutarate. 2-Oxoglutaramate + H2O <=> 2-Oxoglutarate + Ammonia (R00269, EC 3.5.1.3). Catalysed by omega-amidase: 129939517, 129939825, 129940677, 129941051.
- L-Glutamine => D-Glucosamine 6-phosphate. L-Glutamine + D-Fructose 6-phosphate <=> L-Glutamate + D-Glucosamine 6-phosphate (R00768, EC 2.6.1.16). Catalysed by glutamine---fructose-6-phosphate transaminase (isomerizing): 129953197.
- L-Glutamine => 5-Phosphoribosylamine. 5-Phosphoribosylamine + Diphosphate + L-Glutamate <=> L-Glutamine + 5-Phospho-alpha-D-ribose 1-diphosphate + H2O (R01072, EC 2.4.2.14). Catalysed by amidophosphoribosyltransferase: 129944479.
- (S)-1-Pyrroline-5-carboxylate <=> L-Glutamate. (S)-1-Pyrroline-5-carboxylate + NAD+ + 2 H2O <=> L-Glutamate + NADH + H+ (R00707, EC 1.2.1.88). Catalysed by 1-pyrroline-5-carboxylate dehydrogenase: P5CDh1 (129948780).
- (S)-1-Pyrroline-5-carboxylate <=> L-Glutamate. (S)-1-Pyrroline-5-carboxylate + NADP+ + 2 H2O <=> L-Glutamate + NADPH + H+ (R00708, EC 1.2.1.88). Catalysed by 1-pyrroline-5-carboxylate dehydrogenase: P5CDh1.
- L-Alanine <=> Pyruvate. L-Alanine + 2-Oxoglutarate <=> Pyruvate + L-Glutamate (R00258, EC 2.6.1.2). Catalysed by alanine transaminase: 129944298.
- L-Alanine => Pyruvate. L-Alanine + Glyoxylate <=> Pyruvate + Glycine (R00369, EC 2.6.1.44). Catalysed by alanine-glyoxylate transaminase / (R)-3-amino-2-methylpropionate-pyruvate transaminase: 129939156; alanine-glyoxylate transaminase / serine-glyoxylate transaminase / serine-pyruvate transaminase: Agxt (129952021).
- 2-Oxosuccinamate => Oxaloacetate. 2-Oxosuccinamate + H2O <=> Oxaloacetate + Ammonia (R00348, EC 3.5.1.3). Catalysed by omega-amidase: 129939517, 129939825, 129940677, 129941051.
- L-Aspartate <=> Oxaloacetate. L-Aspartate + 2-Oxoglutarate <=> Oxaloacetate + L-Glutamate (R00355, EC 2.6.1.1). Catalysed by aspartate aminotransferase, cytoplasmic: Got1 (129946978); aspartate aminotransferase, mitochondrial: Got2 (129950015).
- D-Aspartate => Oxaloacetate. D-Aspartate + H2O + Oxygen <=> Oxaloacetate + Ammonia + Hydrogen peroxide (R00359, EC 1.4.3.1). Catalysed by D-aspartate oxidase: Daao1 (129948784).
- L-Asparagine => L-Aspartate. L-Asparagine + H2O <=> L-Aspartate + Ammonia (R00485, EC 3.5.1.1). Catalysed by L-asparaginase / beta-aspartyl-peptidase: 129946129, 129947589.
- L-Aspartate <=> L-Asparagine. ATP + L-Aspartate + L-Glutamine + H2O <=> AMP + Diphosphate + L-Asparagine + L-Glutamate (R00578, EC 6.3.5.4). Catalysed by asparagine synthase (glutamine-hydrolysing): AsnS (129946755).
- L-Aspartate => N6-(1,2-Dicarboxyethyl)-AMP. GTP + IMP + L-Aspartate <=> GDP + Orthophosphate + N6-(1,2-Dicarboxyethyl)-AMP (R01135, EC 6.3.4.4). Catalysed by adenylosuccinate synthase: Adss (129938442).
- N6-(1,2-Dicarboxyethyl)-AMP => Fumarate. N6-(1,2-Dicarboxyethyl)-AMP <=> Fumarate + AMP (R01083, EC 4.3.2.2). Catalysed by adenylosuccinate lyase: Adsl (129941027).
- L-Aspartate => N-Carbamoyl-L-aspartate. Carbamoyl phosphate + L-Aspartate <=> Orthophosphate + N-Carbamoyl-L-aspartate (R01397, EC 2.1.3.2). Catalysed by carbamoyl-phosphate synthase / aspartate carbamoyltransferase / dihydroorotase: rudimentary.
- L-Aspartate => N-(L-Arginino)succinate. ATP + L-Citrulline + L-Aspartate <=> AMP + Diphosphate + N-(L-Arginino)succinate (R01954, EC 6.3.4.5). Catalysed by argininosuccinate synthase: Ass (129947705).
- N-(L-Arginino)succinate => Fumarate. N-(L-Arginino)succinate <=> Fumarate + L-Arginine (R01086, EC 4.3.2.1). Catalysed by argininosuccinate lyase: Argl (129938975).

Compounds on the reference map, across all species
Ammonia; Pyruvate; L-Glutamate; 2-Oxoglutarate; Oxaloacetate; L-Alanine; Succinate; L-Aspartate; L-Glutamine; Fumarate; L-Asparagine; Citrate; Carbamoyl phosphate; Succinate semialdehyde; 4-Aminobutanoate; D-Glucosamine 6-phosphate; D-Aspartate; N-Carbamoyl-L-aspartate; 2-Oxoglutaramate; N-Acetyl-L-aspartate; 2-Oxosuccinamate; 5-Phosphoribosylamine; N-(L-Arginino)succinate; N6-(1,2-Dicarboxyethyl)-AMP; (S)-1-Pyrroline-5-carboxylate; N-Acetylaspartylglutamate; beta-Citryl-L-glutamate; N-Acetylaspartylglutamylglutamate

This pathway is Alanine, aspartate and glutamate metabolism - Eupeodes corollae.
KEGG pathway ecoe00250
Class: Metabolism > Amino acid metabolism

Modules complete in this genome
- GABA (gamma-Aminobutyrate) shunt (M00027)

Related pathways
- Glycolysis / Gluconeogenesis; Citrate cycle (TCA cycle); Arginine biosynthesis; Purine metabolism; Pyrimidine metabolism; Glycine, serine and threonine metabolism; Arginine and proline metabolism; Histidine metabolism; beta-Alanine metabolism; D-Amino acid metabolism; Glutathione metabolism; Amino sugar and nucleotide sugar metabolism; Pyruvate metabolism; Glyoxylate and dicarboxylate metabolism; Butanoate metabolism; Nicotinate and nicotinamide metabolism; Pantothenate and CoA biosynthesis; Porphyrin metabolism; Nitrogen metabolism
